Cofactor and Prosthetic Group Biosynthesis in Flavobacterium filum DSM 17961
Subsystem of EMBL GEMs Flavobacterium filum DSM 17961, a genome-scale metabolic model of Flavobacterium filum DSM 17961. It holds 101 reactions and 80 genes.
The model file names no subsystems; reactions are grouped by the subsystem or pathway that their identifiers have in BiGG, VMH, KEGG or MetaCyc, so a group may be only a fragment of its pathway.

- Chorismate + L-Glutamine -> 4-amino-4-deoxychorismate + L-Glutamate in the cytosol. 4-amino-4-deoxychorismate synthase (EC 2.6.1.85), encoded by WP_035655821.1 or (WP_026711250.1 and WP_035655821.1).
- 4-amino-4-deoxychorismate -> 4-Aminobenzoate + H+ + Pyruvate in the cytosol. 4-aminobenzoate synthase (EC 4.1.3.38), encoded by WP_026710973.1 or WP_035655821.1.
- 4-Aminobenzoate + 6-hydroxymethyl-dihydropterin pyrophosphate -> Dihydropteroate + Diphosphate in the cytosol. Dihydropteroate synthase (EC 2.5.1.15), encoded by WP_026712232.1.
- ATP + Dihydropteroate + L-Glutamate -> ADP + 7,8-Dihydrofolate + H+ + Phosphate in the cytosol. Dihydrofolate synthase (EC 6.3.2.17), encoded by WP_026710375.1 or WP_026712232.1.
- 7,8-Dihydrofolate + H+ + NADPH <-> NADP+ + 5,6,7,8-Tetrahydrofolate in the cytosol. Dihydrofolate reductase (EC 1.5.1.3), encoded by WP_026711045.1.
- Glyceraldehyde 3-phosphate + H+ + Pyruvate -> CO2 + 1-deoxy-D-xylulose 5-phosphate in the cytosol. 1-deoxy-D-xylulose 5-phosphate synthase (EC 2.2.1.7), encoded by WP_026711119.1.
- 1-deoxy-D-xylulose 5-phosphate + NAD+ + O-Phospho-4-hydroxy-L-threonine -> CO2 + H+ + 2 H2O + NADH + Pyridoxine 5'-phosphate + Phosphate in the cytosol. Pyridoxine 5'-phosphate synthase, encoded by WP_026709630.1 or (WP_026709630.1 and WP_026711737.1).
- O2 + Pyridoxine 5'-phosphate -> Hydrogen peroxide + Pyridoxal 5'-phosphate in the cytosol. Pyridoxine 5'-phosphate oxidase (EC 1.4.3.5), encoded by WP_026711340.1.
- D-Alanine + Pyridoxal 5'-phosphate -> Pyridoxamine 5'-phosphate + Pyruvate in the cytosol. D-alanine transaminase, encoded by WP_026711418.1.
- H2O + Pyridoxamine 5'-phosphate -> Phosphate + Pyridoxamine in the cytosol. Hypothetical enyme (EC 3.1.3.74), no gene assigned.
- H2O + O2 + Pyridoxamine 5'-phosphate -> Hydrogen peroxide + Ammonium + Pyridoxal 5'-phosphate in the cytosol. Pyridoxamine 5'-phosphate oxidase (EC 1.4.3.5), encoded by WP_026711340.1.
- L-Alanine + Pyridoxal 5'-phosphate -> Pyridoxamine 5'-phosphate + Pyruvate in the cytosol. Alanine transaminase, encoded by WP_026711418.1.
- ATP + L-Glutamate + TRNA (Glu) -> AMP + L-Glutamyl-tRNA(Glu) + Diphosphate in the cytosol. Glutamyl-tRNA synthetase (EC 6.1.1.24), encoded by WP_026709819.1.
- L-Glutamyl-tRNA(Glu) + H+ + NADPH -> L-Glutamate 1-semialdehyde + NADP+ + TRNA (Glu) in the cytosol. Glutamyl-tRNA reductase (EC 1.2.1.70), encoded by WP_026709677.1.
- L-Glutamate 1-semialdehyde <-> 5-Amino-4-oxopentanoate in the cytosol. Glutamate-1-semialdehyde aminotransferase (EC 5.4.3.8), encoded by WP_026710596.1.
- 2 5-Amino-4-oxopentanoate -> H+ + 2 H2O + Porphobilinogen in the cytosol. Porphobilinogen synthase (EC 4.2.1.24), encoded by WP_026709668.1.
- H2O + 4 Porphobilinogen -> Hydroxymethylbilane + 4 Ammonium in the cytosol. Hydroxymethylbilane synthase (EC 4.3.1.8), encoded by WP_026709676.1.
- Hydroxymethylbilane -> H2O + Uroporphyrinogen III in the cytosol. Uroporphyrinogen-III synthase (EC 4.2.1.75), no gene assigned.
- 4 H+ + Uroporphyrinogen III -> 4 CO2 + Coproporphyrinogen III in the cytosol. Uroporphyrinogen decarboxylase (uroporphyrinogen III) (EC 4.1.1.37), encoded by WP_026709672.1.
- Coproporphyrinogen III + 2 H+ + O2 -> 2 CO2 + 2 H2O + Protoporphyrinogen IX in the cytosol. Coproporphyrinogen oxidase (O2 required) (EC 1.3.3.3), encoded by WP_026709670.1 or WP_026712047.1.
- 1.5 O2 + Protoporphyrinogen IX -> 3 H2O + Protoporphyrin in the cytosol. Protoporphyrinogen oxidase (aerobic) (EC 1.3.3.4), encoded by WP_026709681.1 or WP_035655703.1.
- Fe2+ + Protoporphyrin -> 2 H+ + Protoheme in the cytosol. Ferrochelatase (EC 4.99.1.1), encoded by WP_035655286.1.
- Farnesyl diphosphate + H2O + Protoheme -> Heme O + Diphosphate in the cytosol. Heme O synthase (EC 2.5.1.-), encoded by WP_026711192.1.
- L-Glutamate + 2-Oxo-3-hydroxy-4-phosphobutanoate <-> 2-Oxoglutarate + O-Phospho-4-hydroxy-L-threonine in the cytosol. O-Phospho-4-hydroxy-L-threonine:2-oxoglutarate aminotransferase (EC 2.6.1.52), encoded by WP_026710728.1.
- 2-Oxoglutarate + H+ + Thiamine diphosphate -> CO2 + Succinate semialdehyde-thiamin diphosphate anion in the cytosol. 2-oxoglutarate decarboxylase (EC 4.1.1.71), no gene assigned.
- Isochorismate + Succinate semialdehyde-thiamin diphosphate anion -> 2-Succinyl-6-hydroxy-2,4-cyclohexadiene-1-carboxylate + Pyruvate + Thiamine diphosphate in the cytosol. 2-succinyl-6-hydroxy-2,4-cyclohexadiene 1-carboxylate synthase, encoded by WP_026711631.1.
- 2-Succinyl-6-hydroxy-2,4-cyclohexadiene-1-carboxylate -> H2O + O-Succinylbenzoate in the cytosol. O-succinylbenzoate-CoA synthase (EC 4.2.1.113), no gene assigned.
- ATP + CoA + O-Succinylbenzoate -> AMP + Diphosphate + O-Succinylbenzoyl-CoA in the cytosol. O-succinylbenzoate-CoA ligase (EC 6.2.1.26), encoded by WP_026711305.1.
- O-Succinylbenzoyl-CoA -> CoA + 1,4-Dihydroxy-2-naphthoate in the cytosol. Naphthoate synthase (EC 4.1.3.36), encoded by WP_026710711.1.
- 1,4-Dihydroxy-2-naphthoate + All-trans-Octaprenyl diphosphate -> 2-Demethylmenaquinone 8 + CO2 + H+ + Diphosphate in the cytosol. 1,4-dihydroxy-2-naphthoate octaprenyltransferase, encoded by WP_026710713.1.
- 2-Demethylmenaquinone 8 + S-Adenosyl-L-methionine -> S-Adenosyl-L-homocysteine + H+ + Menaquinone 8 in the cytosol. S-adenosylmethione:2-demethylmenaquinone methyltransferase, encoded by WP_026711995.1.
- L-Aspartate + Menaquinone 8 -> H+ + Iminoaspartate + Menaquinol 8 in the cytosol. L-aspartate oxidase, encoded by WP_026709983.1.
- Dihydroxyacetone phosphate + Iminoaspartate -> 2 H2O + Phosphate + Quinolinate in the cytosol. Quinolinate synthase (EC 2.5.1.72), encoded by WP_026709982.1.
- 2 H+ + 5-Phospho-alpha-D-ribose 1-diphosphate + Quinolinate -> CO2 + Nicotinate D-ribonucleotide + Diphosphate in the cytosol. Nicotinate-nucleotide diphosphorylase (carboxylating) (EC 2.4.2.19), encoded by WP_026711258.1.
- 1,4-Dihydroxy-2-naphthoate + H+ + All-trans-Octaprenyl diphosphate -> 2-Demethylmenaquinol 8 + CO2 + Diphosphate in the cytosol. 1,4-dihydroxy-2-naphthoate octaprenyltransferase (EC 2.5.1.74), encoded by WP_026710713.1.
- 2-Demethylmenaquinol 8 + S-Adenosyl-L-methionine -> S-Adenosyl-L-homocysteine + H+ + Menaquinol 8 in the cytosol. S-adenosylmethione:2-demthylmenaquinole methyltransferase (menaquinone 8) (EC 2.1.1.163), encoded by WP_026711047.1 or WP_026711995.1.
- H2O + O-Phospho-4-hydroxy-L-threonine -> 4-Hydroxy-L-threonine + Phosphate in the cytosol. 4-Hydroxy-L-threonine synthase (EC 4.2.3.1), encoded by WP_026711503.1.
- 4-Hydroxy-L-threonine + ATP -> ADP + H+ + O-Phospho-4-hydroxy-L-threonine in the cytosol. 4-Hydroxy-L-threonine kinase (EC 2.7.1), encoded by WP_026711245.1.
- L-Aspartate + H+ -> Beta-Alanine + CO2 in the cytosol. Aspartate 1-decarboxylase (EC 4.1.1.15), encoded by WP_026710089.1 or WP_026710200.1.
- Beta-Alanine + ATP + (R)-Pantoate -> AMP + H+ + (R)-Pantothenate + Diphosphate in the cytosol. Pantothenate synthase (EC 6.3.2.1), encoded by WP_026710201.1.
- ATP + (R)-Pantothenate -> D-4'-Phosphopantothenate + ADP + H+ in the cytosol. Pantothenate kinase (EC 2.7.1.33), encoded by WP_026711097.1 or WP_026711478.1.
- D-4'-Phosphopantothenate + CTP + L-Cysteine -> N-((R)-4-Phosphopantothenoyl)-L-cysteine + CMP + H+ + Diphosphate in the cytosol. Phosphopantothenate-cysteine ligase (EC 6.3.2.5), encoded by WP_026711384.1.
- N-((R)-4-Phosphopantothenoyl)-L-cysteine + H+ -> CO2 + Pantetheine 4'-phosphate in the cytosol. Phosphopantothenoylcysteine decarboxylase (EC 4.1.1.36), encoded by WP_026711384.1.
- ATP + H+ + Pantetheine 4'-phosphate -> Dephospho-CoA + Diphosphate in the cytosol. Pantetheine-phosphate adenylyltransferase (EC 2.7.7.3), encoded by WP_026709945.1.
- ATP + Dephospho-CoA -> ADP + CoA + H+ in the cytosol. Dephospho-CoA kinase (EC 2.7.1.24), encoded by WP_026711390.1.
- L-Aspartate + Ubiquinone-8 -> H+ + Iminoaspartate + Ubiquinol-8 in the cytosol. L-aspartate oxidase, encoded by WP_026709983.1.
- L-Aspartate + Fumarate -> H+ + Iminoaspartate + Succinate in the cytosol. L-aspartate oxidase (EC 1.5.99), encoded by WP_026709983.1.
- L-Aspartate + O2 -> H+ + Hydrogen peroxide + Iminoaspartate in the cytosol. L-aspartate oxidase (EC 1.4.3.16), encoded by WP_026709983.1.
- GTP + H2O -> Cyclic pyranopterin monophosphate + Diphosphate in the cytosol. Cyclic pyranopterin monophosphate synthase (EC 4.1.99.18), no gene assigned.
- Cyclic pyranopterin monophosphate + Cu2+ + 2 MoaD Protein with thiocarboxylate -> 5 H+ + 2 MoaD Protein with carboxylate + Molybdopterin in the cytosol. Molybdopterin synthase, no gene assigned.
- ATP + H+ + MoaD Protein with carboxylate -> MoaD Protein with bound AMP + Diphosphate in the cytosol. Molybdopterin synthase sulfurylase, encoded by WP_026711610.1.
- IscS with bound sulfur + MoaD Protein with bound AMP + NADH -> AMP + IscS sulfur acceptor protein + MoaD Protein with thiocarboxylate + NAD+ in the cytosol. MoaD sulfuration (nadh, assumed), no gene assigned.
- L-Cysteine + IscS sulfur acceptor protein -> L-Alanine + IscS with bound sulfur in the cytosol. ISC Cysteine desulfuration, encoded by WP_026711489.1.
- ATP + H+ + Molybdopterin -> Adenylated molybdopterin + Diphosphate in the cytosol. Molybdopterin adenylyltransferase (EC 2.7.7.75), encoded by WP_026710015.1.
- Molybdenum cofactor + Adenylated molybdopterin -> AMP + Bis-molybdenum cofactor + Cu2+ in the cytosol. Bis-molybdenum cofactor synthase, encoded by WP_035655382.1.
- Bis-molybdenum cofactor + GTP + H+ -> Bis-molybdopterin mono-guanine dinucleotide + Diphosphate in the cytosol. Bis-molybdopterin guanine dinucleotide synthase (single GDP), encoded by WP_026710013.1.
- Bis-molybdopterin mono-guanine dinucleotide + GTP + H+ -> Bis-molybdopterin guanine dinucleotide + Diphosphate in the cytosol. Bis-molybdopterin guanine dinucleotide synthase, encoded by WP_026710013.1.
- 2 H+ + Molybdate + Adenylated molybdopterin -> AMP + Cu2+ + H2O + Molybdenum cofactor in the cytosol. Molybdenum cofactor synthase, encoded by WP_035655382.1.
- D-Ribulose 5-phosphate -> 3,4-dihydroxy-2-butanone 4-phosphate + Formate + H+ in the cytosol. 3,4-Dihydroxy-2-butanone-4-phosphate synthase (EC 4.1.99.12), encoded by WP_026711279.1.
- 4-(1-D-Ribitylamino)-5-aminouracil + 3,4-dihydroxy-2-butanone 4-phosphate -> 6,7-Dimethyl-8-(1-D-ribityl)lumazine + 2 H2O + Phosphate in the cytosol. Riboflavin synthase (EC 2.5.1.78), encoded by WP_026709631.1 or WP_026711458.1 or (WP_026709631.1 and WP_026711458.1).
- 2 6,7-Dimethyl-8-(1-D-ribityl)lumazine -> 4-(1-D-Ribitylamino)-5-aminouracil + Riboflavin in the cytosol. Riboflavin synthase (EC 2.5.1.9), encoded by WP_026709631.1 or WP_026711458.1 or (WP_026709631.1 and WP_026711458.1).
- H+ + NADPH + Riboflavin -> NADP+ + Reduced riboflavin in the cytosol. Flavin reductase (EC 1.5.1.41), encoded by WP_026711252.1.
- H+ + NADH + Riboflavin -> NAD+ + Reduced riboflavin in the cytosol. Flavin reductase (NAD) (EC 1.5.1.41), encoded by WP_026711252.1.
- ATP + Riboflavin -> ADP + FMN + H+ in the cytosol. Riboflavin kinase (EC 2.7.1.26), encoded by WP_026712220.1.
- ATP + FMN + H+ -> FAD + Diphosphate in the cytosol. FMN adenylyltransferase (EC 2.7.7.2), encoded by WP_026712220.1.
- FMN + H+ + NADH -> Reduced FMN + NAD+ in the cytosol. FMN reductase (EC 1.5.1.42), encoded by WP_035655368.1.
- D-Erythrose 4-phosphate + H2O + NAD+ <-> 4-Phospho-D-erythronate + 2 H+ + NADH in the cytosol. Erythrose 4-phosphate dehydrogenase (EC 1.2.1.72), encoded by WP_026709963.1 or WP_026711447.1.
- 4-Phospho-D-erythronate + NAD+ <-> H+ + NADH + 2-Oxo-3-hydroxy-4-phosphobutanoate in the cytosol. Erythronate 4-phosphate (4per) dehydrogenase (EC 1.1.1.290), encoded by WP_084139921.1.
- ATP + GDP -> AMP + H+ + Guanosine 3',5'-bis(diphosphate) in the cytosol. GDP diphosphokinase (EC 2.7.6.5), encoded by WP_026711664.1.
- H2O + Guanosine 3',5'-bis(diphosphate) -> GDP + Diphosphate in the cytosol. Guanosine-3',5'-bis(diphosphate) 3'-diphosphatase (EC 3.1.7.2), encoded by WP_026710442.1.
- Oxidized glutathione + H+ + NADPH <-> 2 Reduced glutathione + NADP+ in the cytosol. Glutathione oxidoreductase (EC 1.8.1.7), no gene assigned.
- Reduced glutathione + H2O -> Cys-Gly + L-Glutamate in the periplasm. Glutathione hydralase (periplasmic) (EC 3.4.19, 3.4.19.13), encoded by WP_026711222.1.
- GTP + H2O -> 2-Amino-4-hydroxy-6-(erythro-1,2,3-trihydroxypropyl)dihydropteridine triphosphate + Formate + H+ in the cytosol. GTP cyclohydrolase I (EC 3.5.4.16), encoded by WP_026710722.1 or WP_026711814.1.
- 2-Amino-4-hydroxy-6-(erythro-1,2,3-trihydroxypropyl)dihydropteridine triphosphate + H2O -> Dihydroneopterin monophosphate + H+ + Diphosphate in the cytosol. Dihydroneopterin triphosphate pyrophosphatase (EC 3.6.1.67), encoded by WP_026710445.1 or WP_026710949.1.
- Dihydroneopterin monophosphate + H2O -> Dihydroneopterin + Phosphate in the cytosol. Dihydroneopterin monophosphate dephosphorylase (EC 3.6.1.-), encoded by WP_026710445.1 or WP_026710949.1.
- Dihydroneopterin <-> 6-hydroxymethyl dihydropterin + Glycolaldehyde in the cytosol. Dihydroneopterin aldolase reversible (EC 4.1.2.25), encoded by WP_026711333.1.
- 6-hydroxymethyl dihydropterin + ATP -> 6-hydroxymethyl-dihydropterin pyrophosphate + AMP + H+ in the cytosol. 6-hydroxymethyl-dihydropterin pyrophosphokinase (EC 2.7.6.3), no gene assigned.
- GTP + 3 H2O -> 2,5-Diamino-6-(ribosylamino)-4-(3H)-pyrimidinone 5'-phosphate + Formate + 2 H+ + Diphosphate in the cytosol. GTP cyclohydrolase II (25drapp) (EC 3.5.4.25), encoded by WP_026711279.1.
- 2,5-Diamino-6-(ribosylamino)-4-(3H)-pyrimidinone 5'-phosphate + H+ + H2O -> 5-Amino-6-(5'-phosphoribosylamino)uracil + Ammonium in the cytosol. Diaminohydroxyphosphoribosylaminopryrimidine deaminase (25drapp) (EC 3.5.4.26), encoded by WP_026710962.1.
- 5-Amino-6-(5'-phosphoribosylamino)uracil + H+ + NADPH -> 5-Amino-6-(5'-phosphoribitylamino)uracil + NADP+ in the cytosol. 5-amino-6-(5-phosphoribosylamino)uracil reductase (EC 1.1.1.193), encoded by WP_026710962.1 or (WP_026709631.1 and WP_026711458.1).
- 5-Amino-6-(5'-phosphoribitylamino)uracil + H2O -> 4-(1-D-Ribitylamino)-5-aminouracil + Phosphate in the cytosol. Pyrimidine phosphatase (EC 3.1.3.-), encoded by WP_026709631.1 and WP_026711458.1.
- ATP + GTP -> AMP + Guanosine 3'-diphosphate 5'-triphosphate + H+ in the cytosol. GTP diphosphokinase (EC 2.7.6.5), encoded by WP_026711664.1.
- Guanosine 3'-diphosphate 5'-triphosphate + H2O -> GTP + Diphosphate in the cytosol. Guanosine 3'-diphosphate 5'-triphosphate 3'-diphosphatase (EC 3.1.7.2), encoded by WP_026710442.1.
- Chorismate <-> Isochorismate in the cytosol. Isochorismate synthase (EC 5.4.4.2), encoded by WP_051220626.1.
- Isopentenyl diphosphate <-> Dimethylallyl diphosphate in the cytosol. Isopentenyl-diphosphate D-isomerase (EC 5.3.3.2), encoded by WP_026710664.1.
- Dimethylallyl diphosphate + Isopentenyl diphosphate -> Geranyl diphosphate + Diphosphate in the cytosol. Dimethylallyltranstransferase (EC 2.5.1.1), encoded by WP_026711968.1 or WP_026712180.1.
- Geranyl diphosphate + Isopentenyl diphosphate -> Farnesyl diphosphate + Diphosphate in the cytosol. Geranyltranstransferase (EC 2.5.1.10), encoded by WP_026710883.1 or WP_026711968.1 or WP_026712180.1.
- Farnesyl diphosphate + 5 Isopentenyl diphosphate -> All-trans-Octaprenyl diphosphate + 5 Diphosphate in the cytosol. Octaprenyl pyrophosphate synthase (EC 2.5.1.90), encoded by WP_026711968.1.
- Farnesyl diphosphate + 8 Isopentenyl diphosphate -> 8 Diphosphate + Undecaprenyl diphosphate in the cytosol. Undecaprenyl diphosphate synthase (EC 2.5.1, 2.5.1.31, 2.5.1.), encoded by WP_026711733.1.
- 3-Methyl-2-oxobutanoate + H2O + 5,10-Methylenetetrahydrofolate -> 2-Dehydropantoate + 5,6,7,8-Tetrahydrofolate in the cytosol. 3-methyl-2-oxobutanoate hydroxymethyltransferase (EC 2.1.2.11), encoded by WP_026711370.1.
- 2-Dehydropantoate + H+ + NADPH -> NADP+ + (R)-Pantoate in the cytosol. 2-dehydropantoate 2-reductase (EC 1.1.1.169), no gene assigned.
- H2O + NAD+ -> AMP + 2 H+ + NMN in the cytosol. NAD diphosphatase (EC 3.6.1.9), encoded by WP_026710754.1.
- ATP + H+ + NMN -> NAD+ + Diphosphate in the cytosol. Nicotinamide-nucleotide adenylyltransferase (EC 2.7.7.18), encoded by WP_026709637.1 or WP_026711146.1.
- ATP + NAD+ -> ADP + H+ + NADP+ in the cytosol. NAD kinase (EC 2.7.1.23), encoded by WP_026711735.1.
- ATP + Deamino-NAD+ + Ammonium -> AMP + H+ + NAD+ + Diphosphate in the cytosol. NAD synthase (nh3) (EC 6.3.1.5), encoded by WP_035656057.1.
- ATP + Pyridoxal -> ADP + H+ + Pyridoxal 5'-phosphate in the cytosol. Pyridoxal kinase (EC 2.7.1.35), no gene assigned.
- ATP + N Ribosylnicotinamide C11H15N2O5 -> ADP + H+ + NMN in the cytosol. Ribosylnicotinamide kinase (EC 2.7.1.22), encoded by WP_026711146.1.
- ATP + Thiamin -> ADP + H+ + Thiamin monophosphate in the cytosol. Thiamine kinase (EC 2.7.1.89), no gene assigned.
- ATP + Thiamin monophosphate -> ADP + Thiamine diphosphate in the cytosol. Thiamine-phosphate kinase (EC 2.7.4.16), encoded by WP_026710155.1.
- 2 [4Fe-4S] iron-sulfur cluster + 2 H+ + Hydrogen peroxide -> 2 [3Fe-4S] damaged iron-sulfur cluster + 2 Fe3+ + 2 H2O in the cytosol. Iron-sulfur cluster damage (peroxide, spontaneous), spontaneous (no gene).
- [3Fe-4S] damaged iron-sulfur cluster + Fe2+ -> [4Fe-4S] iron-sulfur cluster in the cytosol. Iron-sulfur cluster repair, encoded by WP_026710017.1.

Genes: WP_026711245.1, WP_026711503.1, WP_026710973.1, WP_035655821.1, WP_026711250.1, WP_026711418.1, WP_026711047.1, WP_026711995.1, WP_026710962.1, WP_026709631.1, WP_026711458.1, WP_026710089.1, WP_026710200.1, WP_026709983.1, WP_035655382.1, WP_026710013.1, WP_026709670.1, WP_026712047.1, WP_026711279.1, WP_026711045.1, WP_026710375.1, WP_026712232.1, WP_026710713.1, WP_026711333.1, WP_026711968.1, WP_026712180.1, WP_026710445.1, WP_026710949.1, WP_026711390.1, WP_026711119.1, WP_026709963.1, WP_026711447.1, WP_035655286.1, WP_026710017.1, WP_026711252.1, WP_026712220.1, WP_035655368.1, WP_026710596.1, WP_026711664.1, WP_026710442.1, WP_026709677.1, WP_026709819.1, WP_026710883.1, WP_026711222.1, WP_026710722.1, WP_026711814.1, WP_026711192.1, WP_026709676.1, WP_051220626.1, WP_026711489.1, WP_026710664.1, WP_026711370.1, WP_026710015.1, WP_026711610.1, WP_026710754.1, WP_026711735.1, WP_035656057.1, WP_026709637.1, WP_026711146.1, WP_026711258.1, WP_026710711.1, WP_026710728.1, WP_026710201.1, WP_026711340.1, WP_026709630.1, WP_026711737.1, WP_084139921.1, WP_026711097.1, WP_026711478.1, WP_026709668.1, WP_026711384.1, WP_026709681.1, WP_035655703.1, WP_026709945.1, WP_026709982.1, WP_026711631.1, WP_026711305.1, WP_026710155.1, WP_026711733.1, WP_026709672.1